APELIN signalling
Organism: Danio rerio
Source: CellChatDB

Ligand -> receptor pairs (+ joins subunits):
apln -> aplnr2 (secreted signaling; KEGG: mmu04371)

Ligand-side genes: apln (Apelin)
Receptor genes: aplnr2